MapMan bin: Protein modification > phosphorylation > protein aspartate phosphatase superfamily > phosphatase (EYA)
Species: Schrenkiella parvula
Database: MapMan bin assignment (PLAZA 5.0)
Identifier: 18.4.26.2
Parent bin: Protein modification > phosphorylation > protein aspartate phosphatase superfamily

Genes assigned to this bin (1):
- Sp4g17520
